# Cell cycle organisation > mitosis and meiosis > chromatin condensation > condensin I/II complex > component CAP-E2/SMC2

Organism: Carica papaya
Source: MapMan bin assignment (PLAZA 5.0)

Genes assigned to this bin (1):
- Cpa.g.sc3.331

Identifier: 13.3.1.1.2
Parent bin: Cell cycle organisation > mitosis and meiosis > chromatin condensation > condensin I/II complex
